DUMP biosynthesis in Lutibacter profundi

Class: Pyrimidine metabolism. Proteins placed by automatic annotation (unreviewed entries).

Sub-pathway: dUMP from dCTP (dUTP route)
Step 2 of 2: dUTP diphosphatase (EC 3.6.1.23). Genes: dut (Lupro_08500, A0A109RNT0)
  dUTP + H2O = dUMP + diphosphate + H(+) [RHEA:10248]
